Gut microbiome atlas model msp_1004: Reactions with no subsystem (part 2 of 2)
Organism: unclassified Clostridiales 2 (metagenomic species pangenome msp_1004)
370 reactions.

182. 1,2-Diacyl-sn-glycerol acylhydrolase (rxn06218), EC 3.1.1.3
   H2O + 1,2-Diacyl-sn-glycerol → Carboxylic acid + H+ + 2-Glyceride  (cytosol)

183. acyl-[acyl-carrier-protein]:NAD+ oxidoreductase (rxn05994), EC 1.3.1.9
   NADH + H+ + trans-2,3-Dehydroacyl-[acyl-carrier protein] → NAD + Acyl-[acyl-carrier protein]  (cytosol)

184. Acyl-[acyl-carrier protein]:NADP+ oxidoreductase (A-specific) (rxn05995), EC 1.3.1.10, 1.3.1.39
   NADPH + H+ + trans-2,3-Dehydroacyl-[acyl-carrier protein] → NADP + Acyl-[acyl-carrier protein]  (cytosol)

185. NADH:ubiquinone oxidoreductase (rxn06108), EC 1.6.5.3
   NADH + H+ + Q → NAD + QH2  (cytosol)

186. rxn06285, EC 2.1.1.72
   S-Adenosyl-L-methionine + DNA adenine → S-Adenosyl-homocysteine + H+ + DNA 6-methylaminopurine  (cytosol)

187. uroporphyrinogen methyltransferase (rxn09557), EC 2.1.1.107
   2 S-Adenosyl-L-methionine + UroporphyrinogenIII ⇌ 2 S-Adenosyl-homocysteine + 4 H+ + Sirohydrochlorin  (cytosol)

188. sirohydrochlorin ferrochelatase (rxn12221)
   Fe2+ + Sirohydrochlorin ⇌ 2 H+ + Siroheme  (cytosol)

189. tRNA-uridine uracilmutase (rxn06298), EC 5.4.99.12
   tRNA uridine → tRNA pseudouridine  (cytosol)

190. alpha-L-fucoside fucohydrolase (rxn06328), EC 3.2.1.51
   H2O + alpha-L-Fucoside → Alcohol + L-Fucose  (cytosol)

191. (3R)-3-Hydroxyacyl-CoA hydro-lyase (rxn06347), EC 4.2.1.17
   (R)-3-Hydroxyacyl-CoA ⇌ H2O + cis-2,3-Dehydroacyl-CoA  (cytosol)

192. S-Adenosyl-L-methionine:unsaturated-phospholipid methyltransferase (rxn06373), EC 2.1.1.79
   S-Adenosyl-L-methionine + Phospholipid olefinic fatty acid → S-Adenosyl-homocysteine + H+ + Phospholipid cyclopropane fatty acid  (cytosol)

193. ADP-D-ribosyl-[dinitrogen reductase] ADPribosylhydrolase (rxn06381), EC 3.2.2.24
   H2O + ADP-D-ribosyl-[dinitrogen reductase] ⇌ ADP-D-ribose + [Dinitrogen reductase]  (cytosol)

194. 5,10-Methylenetetrahydrofolate:tRNA-UpsiC (rxn06459), EC 2.1.1.74
   5-10-Methylenetetrahydrofolate + FADH2 + tRNA UpsiC → FAD + Tetrahydrofolate + tRNA TpsiC  (cytosol)

195. tRNA-guanine:queuine tRNA-ribosyltransferase (rxn06485), EC 2.4.2.29
   Base Q + tRNA guanine → H+ + Guanine + tRNA queuine  (cytosol)

196. Hydrogen:ferricytochrome-c3 oxidoreductase (rxn06557), EC 1.12.2.1
   2 H2 + Ferricytochrome c3 → 4 H+ + Ferrocytochrome c3  (cytosol)

197. S-(2-Hydroxyacyl)glutathione hydrolase (rxn06584), EC 3.1.2.6
   H2O + S-(2-Hydroxyacyl)glutathione → GSH + 2-Hydroxy carboxylate  (cytosol)

198. arsenate reductase (rxn08171), EC 1.20.4.1
   2 GSH + 2 H+ + Arsenate ⇌ H2O + Oxidized glutathione + Arsenite  (cytosol)

199. S-Adenosyl-L-methionine:protein-L-isoaspartate O-methyltransferase (rxn06614), EC 2.1.1.77
   S-Adenosyl-L-methionine + Protein L-isoaspartate → S-Adenosyl-homocysteine + Protein L-isoaspartate methyl ester  (cytosol)

200. Aminoacyl-tRNA aminoacylhydrolase (rxn06624), EC 3.1.1.29
   H2O + N-Substituted aminoacyl-tRNA → H+ + tRNA + N-Substituted amino acid  (cytosol)

201. 2'-Deoxyribonucleoside triphosphate:oxydized-thioredoxin (rxn06648), EC 1.17.4.2
   Ribonucleoside triphosphate + trdrd → H2O + 2'-Deoxyribonucleoside triphosphate + trdox  (cytosol)

202. UDP-N-acetyl-D-glucosamine:N-acetyl-D-glucosaminyl diphosphodolichol (rxn06709), EC 2.4.1.141
   UDP-N-acetylglucosamine + N-Acetyl-D-glucosaminyldiphosphodolichol ⇌ UDP + Chitobiosyldiphosphodolichol  (cytosol)

203. Cyanoglycoside glucohydrolase (rxn06823), EC 3.2.1.21
   H2O + Cyanoglycoside → D-Glucose + Cyanohydrin  (cytosol)

204. Amylomaltase (maltohexaose) (rxn08129), EC 2.4.1.25
   Maltose + Maltohexaose ⇌ D-Glucose + Maltoheptaose  (cytosol)

205. Glucokinase (rxn09502), EC 2.7.1.2
   ATP + D-Glucose → ADP + beta-D-Glucose 6-phosphate  (cytosol)

206. beta-glucosidase (methyl-alpha-D-glucoside) (rxn09978), EC 3.2.1.21
   H2O + alpha-Methyl-D-glucoside ⇌ D-Glucose + Methanol  (cytosol)

207. beta-glucosidase (rxn09979), EC 3.2.1.21
   H2O + beta-Methylglucoside ⇌ D-Glucose + Methanol  (cytosol)

208. rxn06889, EC 1.1.1.1
   cis-3-Chloro-2-propene-1-ol → 2 H+ + cis-3-Chloroallyl aldehyde  (cytosol)

209. Formyl-L-methionyl peptide amidohydrolase (rxn06947), EC 3.5.1.88
   H2O + Formyl-L-methionyl peptide ⇌ Formate + H+ + Methionyl peptide  (cytosol)

210. rubredoxin:superoxide oxidoreductase (rxn06958), EC 1.15.1.2
   2 H+ + O2- + Reduced rubredoxin ⇌ H2O2 + Oxidized rubredoxin  (cytosol)

211. rxn07846, EC 4.6.1.-
   2 GTP ⇌ 2 PPi + cdiGMP  (cytosol)

212. 3-oxoacyl-[acyl-carrier-protein] reductase (n-C12:1) (rxn07987), EC 1.1.1.100
   NADPH + H+ + 3-oxo-cis-dodec-5-enoyl-[acyl-carrier protein] → NADP + (R)-3-hydroxy-cis-dodec-5-enoyl-[acyl-carrier protein]  (cytosol)

213. 3-oxoacyl-[acyl-carrier-protein] reductase (n-C14:1) (rxn07989), EC 1.1.1.100
   NADPH + H+ + 3-oxo-cis-myristol-7-eoyl-[acyl-carrier protein] → NADP + (R)-3-hydroxy-cis-myristol-7-eoyl-[acyl-carrier protein]  (cytosol)

214. 3-oxoacyl-[acyl-carrier-protein] reductase (n-C16:1) (rxn07991), EC 1.1.1.100
   NADPH + H+ + 3-oxo-cis-palm-9-eoyl-[acyl-carrier protein] → NADP + (R)-3-hydroxy-cis-palm-9-eoyl-[acyl-carrier protein]  (cytosol)

215. 3-oxoacyl-[acyl-carrier-protein] reductase (n-C18:0) (rxn07992), EC 1.1.1.100
   NADPH + H+ + 3-Oxooctadecanoyl-[acyl-carrier protein] → NADP + R-3-Hydroxyoctadecanoyl-acyl-carrierprotein-  (cytosol)

216. 3-oxoacyl-[acyl-carrier-protein] reductase (n-C18:1) (rxn07993), EC 1.1.1.100
   NADPH + H+ + 3-oxo-cis-vacc-11-enoyl-[acyl-carrier protein] → NADP + (R)-3-hydroxy-cis-vacc-11-enoyl-[acyl-carrier protein]  (cytosol)

217. 3-oxoacyl-[acyl-carrier-protein] reductase (n-C4:0) (rxn07994), EC 1.1.1.100
   NADPH + H+ + Acetoacetyl-ACP → NADP + (R)-3-Hydroxyacyl-[acyl-carrier protein]  (cytosol)

218. Biotin synthase (rxn08180), EC 2.8.1.6
   S-Adenosyl-L-methionine + S + Dethiobiotin → L-Methionine + H+ + BIOT + 5'-Deoxyadenosine  (cytosol)

219. cyclopropane fatty acid synthase (Phosphatidylglycerol, n-C16:0) (rxn08207), EC 2.1.1.79
   2 S-Adenosyl-L-methionine + Phosphatidylglycerol dihexadec-9-enoyl → 2 S-Adenosyl-homocysteine + 2 H+ + cyclopropane phosphatidylglycerol dihexadec-9,10-cyclo-anoyl  (cytosol)

220. cyclopropane fatty acid synthase (Phosphatidylglycerol, n-C18:0) (rxn08209), EC 2.1.1.79
   2 S-Adenosyl-L-methionine + Phosphatidylglycerol dioctadec-11-enoyl → 2 S-Adenosyl-homocysteine + 2 H+ + cyclopropane phosphatidylglycerol dioctadec-11,12-cyclo-anoyl  (cytosol)

221. diacylglycerol kinase (n-C12:0) (rxn08294), EC 2.7.1.107
   ATP + 1,2-Diacyl-sn-glycerol didodecanoyl → ADP + 1,2-didodecanoyl-sn-glycerol 3-phosphate  (cytosol)

222. diacylglycerol kinase (n-C14:0) (rxn08295), EC 2.7.1.107
   ATP + 1,2-Diacyl-sn-glycerol ditetradecanoyl → ADP + 1,2-ditetradecanoyl-sn-glycerol 3-phosphate  (cytosol)

223. diacylglycerol kinase (n-C14:1) (rxn08296), EC 2.7.1.107
   ATP + 1,2-Diacyl-sn-glycerol ditetradec-7-enoyl → ADP + 1,2-ditetradec-7-enoyl-sn-glycerol 3-phosphate  (cytosol)

224. diacylglycerol kinase (n-C16:0) (rxn08297), EC 2.7.1.107
   ATP + 1,2-Diacyl-sn-glycerol dihexadecanoyl → ADP + 1,2-dihexadecanoyl-sn-glycerol 3-phosphate  (cytosol)

225. diacylglycerol kinase (n-C16:1) (rxn08298), EC 2.7.1.107
   ATP + 1,2-Diacyl-sn-glycerol dihexadec-9-enoyl → ADP + 1,2-dihexadec-9-enoyl-sn-glycerol 3-phosphate  (cytosol)

226. diacylglycerol kinase (n-C18:0) (rxn08299), EC 2.7.1.107
   ATP + 1,2-Diacyl-sn-glycerol dioctadecanoyl → ADP + 1,2-dioctadecanoyl-sn-glycerol 3-phosphate  (cytosol)

227. diacylglycerol kinase (n-C18:1) (rxn08300), EC 2.7.1.107
   ATP + 1,2-Diacyl-sn-glycerol dioctadec-11-enoyl → ADP + 1,2-dioctadec-11-enoyl-sn-glycerol 3-phosphate  (cytosol)

228. enoyl-[acyl-carrier-protein] reductase (NADH) (n-C12:1) (rxn08386), EC 1.3.1.9
   NADH + H+ + trans-3-cis-5-dodecenoyl-[acyl-carrier protein] → NAD + cis-dodec-5-enoyl-[acyl-carrier protein]  (cytosol)

229. enoyl-[acyl-carrier-protein] reductase (NADPH) (n-C12:1) (rxn08387), EC 1.3.1.10
   NADPH + H+ + trans-3-cis-5-dodecenoyl-[acyl-carrier protein] → NADP + cis-dodec-5-enoyl-[acyl-carrier protein]  (cytosol)

230. enoyl-[acyl-carrier-protein] reductase (NADH) (n-C14:1) (rxn08390), EC 1.3.1.9
   NADH + H+ + trans-3-cis-7-myristoleoyl-[acyl-carrier protein] → NAD + Tetradecenoyl-ACP  (cytosol)

231. fatty-acyl-ACP hydrolase (rxn08435), EC 3.1.2.14
   H2O + Tetradecenoyl-ACP → H+ + ACP + tetradecenoate  (cytosol)

232. enoyl-[acyl-carrier-protein] reductase (NADPH) (n-C14:1) (rxn08391), EC 1.3.1.10
   NADPH + H+ + trans-3-cis-7-myristoleoyl-[acyl-carrier protein] → NADP + Tetradecenoyl-ACP  (cytosol)

233. enoyl-[acyl-carrier-protein] reductase (NADH) (n-C16:1) (rxn08394), EC 1.3.1.9
   NADH + H+ + trans-3-cis-9-palmitoleoyl-[acyl-carrier protein] → NAD + Hexadecenoyl-ACP  (cytosol)

234. fatty-acyl-ACP hydrolase (rxn08437), EC 3.1.2.14
   H2O + Hexadecenoyl-ACP → H+ + ACP + hexadecenoate  (cytosol)

235. enoyl-[acyl-carrier-protein] reductase (NADPH) (n-C16:1) (rxn08395), EC 1.3.1.10
   NADPH + H+ + trans-3-cis-9-palmitoleoyl-[acyl-carrier protein] → NADP + Hexadecenoyl-ACP  (cytosol)

236. enoyl-[acyl-carrier-protein] reductase (NADH) (n-C18:0) (rxn08396), EC 1.3.1.9
   NADH + H+ + trans-octadec-2-enoyl-[acyl-carrier protein] → NAD + Octadecanoyl-ACP  (cytosol)

237. enoyl-[acyl-carrier-protein] reductase (NADPH) (n-C18:0) (rxn08397), EC 1.3.1.10
   NADPH + H+ + trans-octadec-2-enoyl-[acyl-carrier protein] → NADP + Octadecanoyl-ACP  (cytosol)

238. enoyl-[acyl-carrier-protein] reductase (NADH) (n-C18:1) (rxn08398), EC 1.3.1.9
   NADH + H+ + trans-3-cis-11-vacceoyl-[acyl-carrier protein] → NAD + Octadecenoyl-ACP  (cytosol)

239. fatty-acyl-ACP hydrolase (rxn09455), EC 3.1.2.14
   H2O + Octadecenoyl-ACP → H+ + ACP + octadecenoate  (cytosol)

240. enoyl-[acyl-carrier-protein] reductase (NADPH) (n-C18:1) (rxn08399), EC 1.3.1.10
   NADPH + H+ + trans-3-cis-11-vacceoyl-[acyl-carrier protein] → NADP + Octadecenoyl-ACP  (cytosol)

241. 3-hydroxyacyl-CoA dehydratase (3-hydroxyoctadecanoyl-CoA) (rxn08413), EC 4.2.1.17
   H2O + (2E)-Octadecenoyl-CoA → (S)-3-Hydroxyoctadecanoyl-CoA  (cytosol)

242. fatty-acid-CoA ligase (decanoate transport via vectoral Co-A coupling) (rxn08448), EC 6.2.1.3
   ATP + CoA + H+ + Decanoate → PPi + AMP + Decanoyl-CoA  (cytosol)

243. fatty-acid-CoA ligase (hexanoate transport via vectoral Co-A coupling) (rxn08456), EC 6.2.1.3
   ATP + CoA + H+ + Hexanoate → PPi + AMP + Hexanoyl-CoA  (cytosol)

244. fatty-acid-CoA ligase (octanoate transport via vectoral Co-A coupling) (rxn08457), EC 6.2.1.3
   ATP + CoA + H+ + octanoate → PPi + AMP + Octanoyl-CoA  (cytosol)

245. Glycerophosphodiester phosphodiesterase (Glycerophosphoserine) (rxn08668), EC 3.1.4.46
   H2O + Glycerophosphoserine → L-Serine + Glycerol-3-phosphate  (cytosol)

246. Lysophospholipase L1 (2-acylglycerophosphoethanolamine, n-C12:0) (periplasm) (rxn08803), EC 3.1.1.5
   H2O + 1-Acyl-sn-glycero-3-phosphoethanolamine dodecanoyl → H+ + Glycerophosphoethanolamine + ddca  (cytosol)

247. Lysophospholipase L1 (2-acylglycerophosphoethanolamine, n-C14:0) (periplasm) (rxn08804), EC 3.1.1.5
   H2O + 1-Acyl-sn-glycero-3-phosphoethanolamine tetradecanoyl → H+ + Glycerophosphoethanolamine + Myristic acid  (cytosol)

248. Lysophospholipase L1 (2-acylglycerophosphoethanolamine, n-C14:1) (periplasm) (rxn08805), EC 3.1.1.5
   H2O + 1-Acyl-sn-glycero-3-phosphoethanolamine tetradec-7-enoyl → H+ + Glycerophosphoethanolamine + tetradecenoate  (cytosol)

249. Lysophospholipase L1 (2-acylglycerophosphoethanolamine, n-C16:0) (periplasm) (rxn08806), EC 3.1.1.5
   H2O + 1-Acyl-sn-glycero-3-phosphoethanolamine hexadecanoyl → H+ + Palmitate + Glycerophosphoethanolamine  (cytosol)

250. Lysophospholipase L1 (2-acylglycerophosphoethanolamine, n-C16:1) (periplasm) (rxn08807), EC 3.1.1.5
   H2O + 1-Acyl-sn-glycero-3-phosphoethanolamine hexadec-9-enoyl → H+ + Glycerophosphoethanolamine + hexadecenoate  (cytosol)

251. Lysophospholipase L1 (2-acylglycerophosphoethanolamine, n-C18:0) (periplasm) (rxn08808), EC 3.1.1.5
   H2O + H+ + L-2-Lysophosphatidylethanolamine → Glycerophosphoethanolamine + ocdca  (cytosol)

252. Lysophospholipase L1 (2-acylglycerophosphoethanolamine, n-C18:1) (periplasm) (rxn08809), EC 3.1.1.5
   H2O + L-2-Lysophosphatidylethanolamine → H+ + Glycerophosphoethanolamine + octadecenoate  (cytosol)

253. Lysophospholipase L1 (2-acylglycerophosphoglycerol, n-C12:0) (periplasm) (rxn08810), EC 3.1.1.5
   H2O + 1-Acyl-sn-glycero-3-phosphoglycerol dodecanoyl → H+ + ddca + Glycerophosphoglycerol  (cytosol)

254. Glycerophosphodiester phosphodiesterase (Glycerophosphoglycerol) (rxn08669), EC 3.1.4.46
   H2O + Glycerophosphoglycerol → Glycerol-3-phosphate + Glycerol  (cytosol)

255. Lysophospholipase L1 (2-acylglycerophosphoglycerol, n-C14:0) (periplasm) (rxn08811), EC 3.1.1.5
   H2O + 1-Acyl-sn-glycero-3-phosphoglycerol tetradecanoyl → H+ + Glycerophosphoglycerol + Myristic acid  (cytosol)

256. Lysophospholipase L1 (2-acylglycerophosphoglycerol, n-C14:1) (periplasm) (rxn08812), EC 3.1.1.5
   H2O + 1-Acyl-sn-glycero-3-phosphoglycerol tetradec-7-enoyl → H+ + Glycerophosphoglycerol + tetradecenoate  (cytosol)

257. Lysophospholipase L1 (2-acylglycerophosphoglycerol, n-C16:0) (periplasm) (rxn08813), EC 3.1.1.5
   H2O + 1-Acyl-sn-glycero-3-phosphoglycerol hexadecanoyl → H+ + Palmitate + Glycerophosphoglycerol  (cytosol)

258. Lysophospholipase L1 (2-acylglycerophosphoglycerol, n-C16:1) (periplasm) (rxn08814), EC 3.1.1.5
   H2O + 1-Acyl-sn-glycero-3-phosphoglycerol hexadec-9-enoyl → H+ + Glycerophosphoglycerol + hexadecenoate  (cytosol)

259. Lysophospholipase L1 (2-acylglycerophosphoglycerol, n-C18:0) (periplasm) (rxn08815), EC 3.1.1.5
   H2O + 1-Acyl-sn-glycero-3-phosphoglycerol octadecanoyl → H+ + ocdca + Glycerophosphoglycerol  (cytosol)

260. Lysophospholipase L1 (2-acylglycerophosphoglycerol, n-C18:1) (periplasm) (rxn08816), EC 3.1.1.5
   H2O + 1-Acyl-sn-glycero-3-phosphoglycerol octadec-11-enoyl → H+ + Glycerophosphoglycerol + octadecenoate  (cytosol)

261. Lysophospholipase L2 (2-acylglycerophosphotidate, n-C12:0) (rxn08817), EC 3.1.1.5
   H2O + 2-dodecanoyl-sn-glycerol 3-phosphate → H+ + Glycerol-3-phosphate + ddca  (cytosol)

262. Lysophospholipase L2 (2-acylglycerophosphotidate, n-C14:0) (rxn08818), EC 3.1.1.5
   H2O + 2-tetradecanoyl-sn-glycerol 3-phosphate → H+ + Glycerol-3-phosphate + Myristic acid  (cytosol)

263. Lysophospholipase L2 (2-acylglycerophosphotidate, n-C14:1) (rxn08819), EC 3.1.1.5
   H2O + 2-tetradec-7-enoyl-sn-glycerol 3-phosphate → H+ + Glycerol-3-phosphate + tetradecenoate  (cytosol)

264. Lysophospholipase L2 (2-acylglycerophosphotidate, n-C16:0) (rxn08820), EC 3.1.1.5
   H2O + 2-hexadecanoyl-sn-glycerol 3-phosphate → H+ + Glycerol-3-phosphate + Palmitate  (cytosol)

265. Lysophospholipase L2 (2-acylglycerophosphotidate, n-C16:1) (rxn08821), EC 3.1.1.5
   H2O + 2-hexadec-9-enoyl-sn-glycerol 3-phosphate → H+ + Glycerol-3-phosphate + hexadecenoate  (cytosol)

266. Lysophospholipase L2 (2-acylglycerophosphotidate, n-C18:0) (rxn08822), EC 3.1.1.5
   H2O + 2-octadecanoyl-sn-glycerol 3-phosphate → H+ + Glycerol-3-phosphate + ocdca  (cytosol)

267. Lysophospholipase L2 (2-acylglycerophosphotidate, n-C18:1) (rxn08823), EC 3.1.1.5
   H2O + 2-octadec-11-enoyl-sn-glycerol 3-phosphate → H+ + Glycerol-3-phosphate + octadecenoate  (cytosol)

268. Lysophospholipase L2 (2-acylglycerophosphoethanolamine, n-C12:0) (rxn08838), EC 3.1.1.5
   H2O + 2-Acyl-sn-glycero-3-phosphoethanolamine dodecanoyl → H+ + Glycerophosphoethanolamine + ddca  (cytosol)

269. Lysophospholipase L2 (2-acylglycerophosphoethanolamine, n-C14:0) (rxn08839), EC 3.1.1.5
   H2O + 2-Acyl-sn-glycero-3-phosphoethanolamine tetradecanoyl → H+ + Glycerophosphoethanolamine + Myristic acid  (cytosol)

270. Lysophospholipase L2 (2-acylglycerophosphoethanolamine, n-C14:1) (rxn08840), EC 3.1.1.5
   H2O + 2-Acyl-sn-glycero-3-phosphoethanolamine tetradec-7-enoyl → H+ + Glycerophosphoethanolamine + tetradecenoate  (cytosol)

271. Lysophospholipase L2 (2-acylglycerophosphoethanolamine, n-C16:0) (rxn08841), EC 3.1.1.5
   H2O + 2-Acyl-sn-glycero-3-phosphoethanolamine (n-C16:0) → H+ + Palmitate + Glycerophosphoethanolamine  (cytosol)

272. Lysophospholipase L2 (2-acylglycerophosphoethanolamine, n-C16:1) (rxn08842), EC 3.1.1.5
   H2O + 2-Acyl-sn-glycero-3-phosphoethanolamine hexadec-9-enoyl → H+ + Glycerophosphoethanolamine + hexadecenoate  (cytosol)

273. Lysophospholipase L2 (2-acylglycerophosphoethanolamine, n-C18:0) (rxn08843), EC 3.1.1.5
   H2O + 2-Acyl-sn-glycero-3-phosphoethanolamine (n-C18:0) → H+ + Glycerophosphoethanolamine + ocdca  (cytosol)

274. Lysophospholipase L2 (2-acylglycerophosphoethanolamine, n-C18:1) (rxn08844), EC 3.1.1.5
   H2O + 2-Acyl-sn-glycero-3-phosphoethanolamine octadec-11-enoyl → H+ + Glycerophosphoethanolamine + octadecenoate  (cytosol)

275. Lysophospholipase L2 (2-acylglycerophosphoglycerol, n-C12:0) (rxn08845), EC 3.1.1.5
   H2O + 2-Acyl-sn-glycero-3-phosphoglycerol dodecanoyl → H+ + ddca + Glycerophosphoglycerol  (cytosol)

276. Lysophospholipase L2 (2-acylglycerophosphoglycerol, n-C14:0) (rxn08846), EC 3.1.1.5
   H2O + 2-Acyl-sn-glycero-3-phosphoglycerol tetradecanoyl → H+ + Glycerophosphoglycerol + Myristic acid  (cytosol)

277. Lysophospholipase L2 (2-acylglycerophosphoglycerol, n-C14:1) (rxn08847), EC 3.1.1.5
   H2O + 2-Acyl-sn-glycero-3-phosphoglycerol tetradec-7-enoyl → H+ + Glycerophosphoglycerol + tetradecenoate  (cytosol)

278. Lysophospholipase L2 (2-acylglycerophosphoglycerol, n-C16:0) (rxn08848), EC 3.1.1.5
   H2O + 2-Acyl-sn-glycero-3-phosphoglycerol hexadecanoyl → H+ + Palmitate + Glycerophosphoglycerol  (cytosol)

279. Lysophospholipase L2 (2-acylglycerophosphoglycerol, n-C16:1) (rxn08849), EC 3.1.1.5
   H2O + 2-Acyl-sn-glycero-3-phosphoglycerol hexadec-9-enoyl → H+ + Glycerophosphoglycerol + hexadecenoate  (cytosol)

280. Lysophospholipase L2 (2-acylglycerophosphoglycerol, n-C18:0) (rxn08850), EC 3.1.1.5
   H2O + 2-Acyl-sn-glycero-3-phosphoglycerol octadecanoyl → H+ + ocdca + Glycerophosphoglycerol  (cytosol)

281. Lysophospholipase L2 (2-acylglycerophosphoglycerol, n-C18:1) (rxn08851), EC 3.1.1.5
   H2O + 2-Acyl-sn-glycero-3-phosphoglycerol octadec-11-enoyl → H+ + Glycerophosphoglycerol + octadecenoate  (cytosol)

282. Lysyl-tRNA synthetase (rxn08857), EC 6.1.1.6
   ATP + L-Lysine + H+ + tRNA(Lys) → PPi + AMP + L-Lysine-tRNA (Lys)  (cytosol)

283. murein L,D-carboxypeptidase (murein5px4p) (periplasm) (rxn08926), EC 3.4.17.13
   H2O + two disacharide linked murein units, pentapeptide crosslinked tetrapeptide (A2pm->D-ala) (middle of chain) ⇌ Ala-Ala + two disacharide linked murein units, tripeptide crosslinked tetrapeptide (A2pm->D-ala) (middle of chain)  (cytosol)

284. murein L,D-carboxypeptidase (murein5p5p) (periplasm) (rxn08928), EC 3.4.17.13
   H2O + two linked disacharide pentapeptide murein units (uncrosslinked, middle of chain) ⇌ Ala-Ala + two linked disacharide pentapeptide and tripeptide murein units (uncrosslinked, middle of chain)  (cytosol)

285. murein L,D-carboxypeptidase (murein5px3p) (periplasm) (rxn08930), EC 3.4.17.13
   H2O + two disacharide linked murein units, pentapeptide corsslinked tripeptide (A2pm->A2pm) (middle of chain) ⇌ Ala-Ala + two disacharide linked murein units, tripeptide crosslinked tripeptide (A2pm->A2pm) (middle of chain)  (cytosol)

286. 5'-nucleotidase (dIMP) (rxn09010), EC 3.1.3.5
   H2O + dIMP → Phosphate + H+ + Deoxyinosine  (cytosol)

287. Nucleoside triphosphate tripolyhydrolase (rxn09016), EC 3.1.5.1
   H2O + GTP → H+ + Guanosine + Triphosphate  (cytosol)

288. Phosphatidylserine decarboxylase (n-C12:0) (rxn09197), EC 4.1.1.65
   2 H+ + phosphatidylserine didodecanoyl ⇌ CO2 + phosphatidylethanolamine didodecanoyl  (cytosol)

289. Phosphatidylserine decarboxylase (n-C14:0) (rxn09198), EC 4.1.1.65
   2 H+ + phosphatidylserine ditetradecanoyl ⇌ CO2 + phosphatidylethanolamine ditetradecanoyl  (cytosol)

290. Phosphatidylserine decarboxylase (n-C14:1) (rxn09199), EC 4.1.1.65
   2 H+ + phosphatidylserine ditetradec-7-enoyl ⇌ CO2 + phosphatidylethanolamine ditetradec-7-enoyl  (cytosol)

291. Phosphatidylserine decarboxylase (n-C16:0) (rxn09200), EC 4.1.1.65
   2 H+ + phosphatidylserine dihexadecanoyl ⇌ CO2 + phosphatidylethanolamine dihexadecanoyl  (cytosol)

292. Phosphatidylserine decarboxylase (n-C16:1) (rxn09201), EC 4.1.1.65
   2 H+ + phosphatidylserine dihexadec-9-enoyl ⇌ CO2 + phosphatidylethanolamine dihexadec-9enoyl  (cytosol)

293. cyclopropane fatty acid synthase (Phosphatidylethanolamine, n-C16:0) (rxn08206), EC 2.1.1.79
   2 S-Adenosyl-L-methionine + phosphatidylethanolamine dihexadec-9enoyl → 2 S-Adenosyl-homocysteine + 3 H+ + cyclopropane phosphatidylethanolamine dihexadec-9,10-cyclo-anoyl  (cytosol)

294. Phosphatidylserine decarboxylase (n-C18:0) (rxn09202), EC 4.1.1.65
   2 H+ + phosphatidylserine dioctadecanoyl ⇌ CO2 + phosphatidylethanolamine dioctadecanoyl  (cytosol)

295. Phosphatidylserine decarboxylase (n-C18:1) (rxn09203), EC 4.1.1.65
   2 H+ + phosphatidylserine dioctadec-11-enoyl ⇌ CO2 + phosphatidylethanolamine dioctadec-11-enoyl  (cytosol)

296. cyclopropane fatty acid synthase (Phosphatidylethanolamine, n-C18:0) (rxn08208), EC 2.1.1.79
   2 S-Adenosyl-L-methionine + phosphatidylethanolamine dioctadec-11-enoyl → 2 S-Adenosyl-homocysteine + 3 H+ + cyclopropane phosphatidylethanolamine dioctadec-11,12-cyclo-anoyl  (cytosol)

297. Sulfate adenyltransferase (rxn09240), EC 2.7.7.4
   H2O + ATP + GTP + Sulfate → Phosphate + PPi + GDP + APS  (cytosol)

298. UDP-N-acetyl-D-glucosamine pyrophosphohydrolase (periplasm) (rxn09341), EC 3.6.1.45
   H2O + UDP-N-acetylglucosamine → UMP + N-Acetyl-D-glucosamine1-phosphate  (cytosol)

299. UDPgalactose pyrophosphohydrolase (rxn09348), EC 3.6.1.45
   H2O + UDP-galactose → UMP + D-Galactose 1-phosphate  (cytosol)

300. UDP-D-glucuronate pyrophosphohydrolase (periplasm) (rxn09355), EC 3.6.1.45
   H2O + UDPglucuronate → UMP + D-Glucuronate 1-phosphate  (cytosol)

301. 1,4-alpha-glucan branching enzyme (rxn09399), EC 2.4.1.18
   Amylose ⇌ Glycogen  (cytosol)

302. cpd00155 phosphorylase (rxn05740), EC 2.4.1.1
   Phosphate + H+ + Glycogen ⇌ Glucose-1-phosphate + glycogen(n-1)  (cytosol)

303. glycogen phosphorylase (rxn10363), EC 2.4.1.1
   Phosphate + H+ + branching glycogen ⇌ Glucose-1-phosphate + glycogen(n-1)branch  (cytosol)

304. glycogen synthase (UDPGlc) (rxn09398), EC 2.4.1.11
   UDP-glucose + glycogen(n-1) ⇌ UDP + Glycogen  (cytosol)

305. 1,4-alpha-glucan branching enzyme (glycogen -> bglycogen) (rxn08605), EC 2.4.1.18
   Glycogen ⇌ branching glycogen  (cytosol)

306. fatty-acid--CoA ligase (n-C26:0), peroxisomal (rxn09445), EC 6.2.1.3
   ATP + CoA + H+ + hexacosanoate → PPi + AMP + Hexacosanoyl-CoA  (cytosol)

307. fatty-acid--CoA ligase (n-C24:0), peroxisomal (rxn09446), EC 6.2.1.3
   ATP + CoA + H+ + tetracosanoate → PPi + AMP + Lignoceroyl-CoA  (cytosol)

308. fatty-acyl-ACP hydrolase (rxn09454), EC 3.1.2.14
   H2O + Octadecynoyl-ACP → H+ + ACP + octadecynoate  (cytosol)

309. fatty-acid--CoA ligase (octadecynoate) (rxn09447), EC 6.2.1.3
   ATP + CoA + H+ + octadecynoate → PPi + AMP + Octadecynoyl-CoA  (cytosol)

310. 3-hydroxyacyl-CoA dehydratase (3-hydroxyhexacosyl-CoA), peroxisomal (rxn09473), EC 4.2.1.17
   H2O + trans-Hexacos-2-enoyl-CoA ⇌ (S)-3-Hydroxyhexacosyl-CoA  (cytosol)

311. biotin synthase (rxn09531), EC 2.8.1.6
   S + Dethiobiotin → 2 H+ + BIOT  (cytosol)

312. 4-amino-5-hydroxymethyl-2-methylpyrimidine synthetase (rxn09633)
   AIR → Phosphate + Glycolaldehyde + Toxopyrimidine  (cytosol)

313. dihydroxy-acid dehydratase (2,3-dihydroxy-3-methylpentanoate) (rxn09889), EC 4.2.1.9
   2,3-Dihydroxy-3-methylvalerate → H2O + (R)-2-Oxo-3-methylpentanoate  (cytosol)

314. alpha-amylase (rxn09952), EC 3.2.1.1
   Starch ⇌ Dextrin  (cytosol)

315. fatty-acid--CoA ligase (Iso-C16:1) (rxn10019), EC 6.2.1.3
   ATP + CoA + Fatty acid (Iso-C16:1) → PPi + AMP + Iso-C16:1 CoA  (cytosol)

316. fatty-acid--CoA ligase (anteiso-C17:1) (rxn10020), EC 6.2.1.3
   ATP + CoA + Fatty acid (Anteiso-C17:1) → PPi + AMP + Anteiso-C17:1 CoA  (cytosol)

317. fatty-acid--CoA ligase (Iso-C17:1) (rxn10021), EC 6.2.1.3
   ATP + CoA + Fatty acid (Iso-C17:1) → PPi + AMP + Iso-C17:1 CoA  (cytosol)

318. dCMP deaminase (CMP) (rxn10054), EC 3.5.4.12
   H2O + CMP + H+ → NH3 + UMP  (cytosol)

319. NAD kinase (GTP) (rxn10056), EC 2.7.1.23
   NAD + GTP → NADP + GDP  (cytosol)

320. NAD kinase (dGTP) (rxn10058), EC 2.7.1.23
   NAD + dGTP → NADP + dGDP  (cytosol)

321. NAD kinase (dTTP) (rxn10060), EC 2.7.1.23
   NAD + TTP → NADP + dTDP  (cytosol)

322. Phosphatidylserine decarboxylase (Ecoli) (rxn10110), EC 4.1.1.65
   H+ + phosphatidylserine (Ecoli) → CO2 + Phosphatidylethanolamine (Ecoli)  (cytosol)

323. CDP-glycerol:poly(glycerophosphate) glycerophosphotransferase (rxn10192), EC 2.7.8.12
   45 CDPglycerol + N-Acetyl-beta-D-mannosaminyl-1,4-N-acetyl-D- glucosaminyldiphosphoundecaprenol → 45 CMP + Prenol-45n teichoic acid  (cytosol)

324. Teichoic acid (unsubstituted) export (rxn10194), EC 3.6.3.40
   Prenol-45n teichoic acid + Peptidoglycan polymer (n-1 subunits) → Undecaprenylphosphate + glycerol teichoic acid (n=45), linked, unsubstituted  (cytosol)

325. Teichoic acid (D-alanine substituted) export (rxn10196), EC 3.6.3.40
   Prenol-45n teichoic acid-alanine substituted + Peptidoglycan polymer (n-1 subunits) → Undecaprenylphosphate + glycerol teichoic acid (n=45), linked, D-ala substituted  (cytosol)

326. isoheptadecanoyl-phosphatidylserine decarboxylase (rxn10232), EC 4.1.1.65
   CO2 + Diisoheptadecanoylphosphatidylethanolamine → 2 H+ + Diisoheptadecanoylphosphatidylserine  (cytosol)

327. anteisoheptadecanoyl-phosphatidylserine decarboxylase (rxn10233), EC 4.1.1.65
   CO2 + Dianteisoheptadecanoylphosphatidylethanolamine → 2 H+ + Dianteisoheptadecanoylphosphatidylserine  (cytosol)

328. isotetradecanoyl-phosphatidylserine decarboxylase (rxn10234), EC 4.1.1.65
   CO2 + Diisotetradecanoylphosphatidylethanolamine → 2 H+ + Diisotetradecanoylphosphatidylserine  (cytosol)

329. isopentadecanoyl-phosphatidylserine decarboxylase (rxn10235), EC 4.1.1.65
   CO2 + Diisopentadecanoylphosphatidylethanolamine → 2 H+ + Diisopentadecanoylphosphatidylserine  (cytosol)

330. anteisopentadecanoyl-phosphatidylserine decarboxylase (rxn10236), EC 4.1.1.65
   CO2 + Dianteisopentadecanoylphosphatidylethanolamine → 2 H+ + Dianteisopentadecanoylphosphatidylserine  (cytosol)

331. isohexadecanoyl-phosphatidylserine decarboxylase (rxn10237), EC 4.1.1.65
   CO2 + Diisohexadecanoylphosphatidylethanolamine → 2 H+ + Diisohexadecanoylphosphatidylserine  (cytosol)

332. isoheptadecanoyl-Diacylglycerol kinase (rxn10253), EC 2.7.1.107
   ATP + 1,2-Diisoheptadecanoyl-sn-glycerol → ADP + 1,2-diisoheptadecanoyl-sn-glycerol 3-phosphate  (cytosol)

333. anteisoheptadecanoyl-Diacylglycerol kinase (rxn10254), EC 2.7.1.107
   ATP + 1,2-Dianteisoheptadecanoyl-sn-glycerol → ADP + 1,2-dianteisoheptadecanoyl-sn-glycerol 3-phosphate  (cytosol)

334. isotetradecanoyl-Diacylglycerol kinase (rxn10255), EC 2.7.1.107
   ATP + 1,2-Diisotetradecanoyl-sn-glycerol → ADP + 1,2-diisotetradecanoyl-sn-glycerol 3-phosphate  (cytosol)

335. isopentadecanoyl-Diacylglycerol kinase (rxn10256), EC 2.7.1.107
   ATP + 1,2-Diisopentadecanoyl-sn-glycerol → ADP + 1,2-diisopentadecanoyl-sn-glycerol 3-phosphate  (cytosol)

336. anteisopentadecanoyl-Diacylglycerol kinase (rxn10257), EC 2.7.1.107
   ATP + 1,2-Dianteisopentadecanoyl-sn-glycerol → ADP + 1,2-dianteisopentadecanoyl-sn-glycerol 3-phosphate  (cytosol)

337. isohexadecanoyl-Diacylglycerol kinase (rxn10258), EC 2.7.1.107
   ATP + 1,2-Diisohexadecanoyl-sn-glycerol → ADP + 1,2-diisohexadecanoyl-sn-glycerol 3-phosphate  (cytosol)

338. palmitoyl-lipoteichoic acid synthesis (n=24), linked, unsubstituted (rxn10289), EC 2.7.8.12
   24 CDPglycerol + Diglucosyl-1,2 dipalmitoylglycerol → 24 CMP + Palmitoyllipoteichoic acid (n=24), linked, unsubstituted  (cytosol)

339. myristoyl-lipoteichoic acid synthesis (n=24), linked, unsubstituted (rxn10290), EC 2.7.8.12
   24 CDPglycerol + Diglucosyl-1,2 dimyristoylglycerol → 24 CMP + Myristoyllipoteichoic acid (n=24), linked, unsubstituted  (cytosol)

340. stearoyl-lipoteichoic acid synthesis (n=24), linked, unsubstituted (rxn10291), EC 2.7.8.12
   24 CDPglycerol + Diglucosyl-1,2 distearoylglycerol → 24 CMP + Stearoyllipoteichoic acid (n=24), linked, unsubstituted  (cytosol)

341. isoheptadecanoyl-lipoteichoic acid synthesis (n=24), linked, unsubstituted (rxn10292), EC 2.7.8.12
   24 CDPglycerol + Diglucosyl-1,2 diisoheptadecanoylglycerol → 24 CMP + Isoheptadecanoyllipoteichoic acid (n=24), linked, unsubstituted  (cytosol)

342. anteisoheptadecanoyl-lipoteichoic acid synthesis (n=24), linked, unsubstituted (rxn10293), EC 2.7.8.12
   24 CDPglycerol + Diglucosyl-1,2 dianteisoheptadecanoylglycerol → 24 CMP + Anteisoheptadecanoyllipoteichoic acid (n=24), linked, unsubstituted  (cytosol)

343. isotetradecanoyl-lipoteichoic acid synthesis (n=24), linked, unsubstituted (rxn10294), EC 2.7.8.12
   24 CDPglycerol + Diglucosyl-1,2 diisotetradecanoylglycerol → 24 CMP + Isotetradecanoyllipoteichoic acid (n=24), linked, unsubstituted  (cytosol)

344. isopentadecanoyl-lipoteichoic acid synthesis (n=24), linked, unsubstituted (rxn10295), EC 2.7.8.12
   24 CDPglycerol + Diglucosyl-1,2 diisopentadecanoylglycerol → 24 CMP + Isopentadecanoyllipoteichoic acid (n=24), linked, unsubstituted  (cytosol)

345. anteisopentadecanoyl-lipoteichoic acid synthesis (n=24), linked, unsubstituted (rxn10296), EC 2.7.8.12
   24 CDPglycerol + Diglucosyl-1,2 dianteisopentadecanoylglycerol → 24 CMP + Anteisopentadecanoyllipoteichoic acid (n=24), linked, unsubstituted  (cytosol)

346. isohexadecanoyl-lipoteichoic acid synthesis (n=24), linked, unsubstituted (rxn10297), EC 2.7.8.12
   24 CDPglycerol + Diglucosyl-1,2 diisohexadecanoylglycerol → 24 CMP + Isohexadecanoyllipoteichoic acid (n=24), linked, unsubstituted  (cytosol)

347. fatty-acid--CoA ligase (Iso-C14:0) (rxn10404), EC 6.2.1.3
   ATP + CoA + H+ + fa1 → PPi + AMP + Iso-C14:0 CoA  (cytosol)

348. fatty-acid--CoA ligase (anteiso-C15:0) (rxn10405), EC 6.2.1.3
   ATP + CoA + H+ + fa4 → PPi + AMP + Anteiso-C15:0 CoA  (cytosol)

349. fatty-acid--CoA ligase (Iso-C15:0) (rxn10406), EC 6.2.1.3
   ATP + CoA + H+ + fa3 → PPi + AMP + Iso-C15:0 CoA  (cytosol)

350. fatty-acid--CoA ligase (Iso-C16:0) (rxn10407), EC 6.2.1.3
   ATP + CoA + H+ + fa6 → PPi + AMP + Iso-C16:0 CoA  (cytosol)

351. fatty-acid--CoA ligase (anteiso-C17:0) (rxn10408), EC 6.2.1.3
   ATP + CoA + H+ + fa12 → PPi + AMP + Anteiso-C17:0 CoA  (cytosol)

352. fatty-acid--CoA ligase (Iso-C17:0) (rxn10409), EC 6.2.1.3
   ATP + CoA + H+ + fa11 → PPi + AMP + Iso-C17:0 CoA  (cytosol)

353. S-Adenosyl-L-methionine:tRNA (guanine-N1-)-methyltransferase (rxn11548), EC 2.1.1.31
   S-Adenosyl-L-methionine + tRNA guanine → S-Adenosyl-homocysteine + H+ + tRNA containing N1-methylguanine  (cytosol)

354. S-Adenosyl-L-methionine:tRNA (guanine-N7-)-methyltransferase (rxn11550), EC 2.1.1.33
   S-Adenosyl-L-methionine + tRNA guanine → S-Adenosyl-homocysteine + tRNA containing N7-methylguanine  (cytosol)

355. rxn11599, EC 3.5.2.6
   H2O + Penicillin G → H+ + Benzylpenicilloic acid  (cytosol)

356. ferrochelatase (rxn12218)
   Fe2+ + Protoporphyrin ⇌ Heme + 2 H+  (cytosol)

357. (3R)-3-Hydroxyacyl-CoA:NADP+ oxidoreductase (rxn12767), EC 1.1.1.36
   NADPH + H+ + 3-Oxodecanoyl-CoA ⇌ NADP + (R)-Hydroxydecanoyl-CoA  (cytosol)

358. (R)-Hydroxyacyl-CoA:NADP oxidoreductase (rxn12768), EC 1.1.1.36
   NADPH + H+ + 3-Oxododecanoyl-CoA ⇌ NADP + (R)-3-Hydroxydodecanoyl-CoA  (cytosol)

359. (3R)-3-Hydroxyacyl-CoA:NADP+ oxidoreductase (rxn12769), EC 1.1.1.36
   NADPH + H+ + 3-Oxotetradecanoyl-CoA ⇌ NADP + (R)-3-hydroxytetradecanoyl-coa  (cytosol)

360. (3R)-3-Hydroxyacyl-CoA:NADP+ oxidoreductase (rxn12770), EC 1.1.1.36
   NADPH + H+ + 3-Oxohexanoyl-CoA ⇌ NADP + (R)-Hydroxyhexanoyl-CoA  (cytosol)

361. (3R)-3-Hydroxyacyl-CoA:NADP+ oxidoreductase (rxn12771), EC 1.1.1.36
   NADPH + H+ + 3-Oxooctanoyl-CoA ⇌ NADP + (R)-Hydroxyoctanoyl-CoA  (cytosol)

362. Peptidoglycan subunit synthesis (rxn13936)
   2 Undecaprenyl-diphospho-N-acetylmuramoyl--N-acetylglucosamine-L-ala-D-glu-meso-2-6-diaminopimeloyl-D-ala-D-ala → 2 H+ + 2 Bactoprenyl diphosphate + two linked disacharide pentapeptide murein units (uncrosslinked, middle of chain)  (cytosol)

363. [enzyme]-S-sulfanylcysteine:tRNA-uridine sulfurtransferase(ATP-hydrolysing) (rxn14132), EC 2.8.1.4
   ATP + tRNA uridine + C15812 ⇌ PPi + AMP + C15811 + tRNA containing s2U  (cytosol)

364. AMP,sulfite:(acceptor) oxidoreductase (rxn03371), EC 1.8.99.2
   AMP + Cytochrome c3+ + Selenite → 2 H+ + Cytochrome c2+ + Adenylylselenate  (cytosol)

365. AMP,sulfite:(acceptor) oxidoreductase (rxn13994), EC 1.8.99.2
   2 Cytochrome c2+ + Adenylylselenate → AMP + 2 Cytochrome c3+ + Selenite  (cytosol)

366. ATP:[protein]-L-tyrosine O-phosphotransferase (receptor-type) (rxn06181), EC 2.7.10.1, 2.7.10.2, 2.7.12.1, 2.7.12.2
   ATP + Protein tyrosine → ADP + Protein tyrosine phosphate  (cytosol)

367. Protein-tyrosine-phosphate phosphohydrolase (rxn06182), EC 3.1.3.48
   H2O + Protein tyrosine phosphate → Phosphate + H+ + Protein tyrosine  (cytosol)

368. L-Alanyl-tRNA:UDP-N-acetylmuramoyl-L-alanyl-D-glutamyl-L-lysyl-D- (rxn06836), EC 2.3.2.10
   Undecaprenyl-diphospho-N-acetylmuramoyl-(N-acetylglucosamine)-L-alanyl-D-glutaminyl-L-lysyl-D-alanyl-D-alanine + 5 Glycyl-tRNA(Gly) → 5 H+ + Undecaprenyl-diphospho-N-acetylmuramoyl-(N-acetylglucosamine)-L- alanyl-D-glutaminyl-L-lysyl-(glycyl)5-D-alanyl-D-alanine + 5 tRNA(Gly)  (cytosol)

369. L-Alanyl-tRNA:UDP-N-acetylmuramoyl-L-alanyl-D-glutamyl-L-lysyl-D- (rxn06837), EC 2.3.2.10
   4 H+ + Undecaprenyl-diphospho-N-acetylmuramoyl-(N-acetylglucosamine)-L- alanyl-D-isoglutaminyl-L-lysyl-(glycyl)5-D-alanyl-D-alanine + 5 tRNA(Gly) → Undecaprenyl-diphospho-N-acetylmuramoyl-(N-acetylglucosamine)-L-alanyl-D-isoglutaminyl-L-lysyl-D-alanyl-D-alanine + 5 Glycyl-tRNA(Gly)  (cytosol)

370. L-Alanyl-tRNA:UDP-N-acetylmuramoyl-L-alanyl-D-glutamyl-L-lysyl-D- (rxn06838), EC 2.3.2.10
   Undecaprenyl-diphospho-N-acetylmuramoyl-(N-acetylglucosamine)-L-alanyl-D-glutaminyl-meso-2,6-diaminopimeloyl-D-alanyl-D-alanine + 5 Glycyl-tRNA(Gly) → 5 H+ + Undecaprenyl-diphospho-N-acetylmuramoyl-(N-acetylglucosamine)-L- alanyl-D-glutaminyl-meso-2,6-diaminopimeloyl-(glycyl)5-D-alanyl-D- alanine + 5 tRNA(Gly)  (cytosol)